Citrate cycle (TCA cycle) in unclassified Clostridiales Family XIII. Incertae Sedis (metagenomic species pangenome msp_0793)
Subsystem of Gut microbiome atlas model msp_0793, a genome-scale metabolic model of unclassified Clostridiales Family XIII. Incertae Sedis (metagenomic species pangenome msp_0793). It holds 7 reactions.
The model file names no subsystems; reactions are grouped by the subsystem or pathway that their identifiers have in BiGG, VMH, KEGG or MetaCyc, so a group may be only a fragment of its pathway.

reaction | equation | compartment | EC | gene rule | PMID
Pyruvate:carbon-dioxide ligase (ADP-forming) | ATP + Pyruvate + H2CO3 ⇌ ADP + Phosphate + Oxaloacetate + H+ | cytosol | 6.4.1.1 | - | -
Citrate oxaloacetate-lyase ((pro-3S)-CH2COO- -> acetyl-CoA) | H2O + Acetyl-CoA + Oxaloacetate → CoA + H+ + Citrate | cytosol | 2.3.3.1, 2.3.3.3, 4.1.3.7 | - | -
citrate hydro-lyase | Citrate ⇌ H2O + cis-Aconitate | cytosol | 4.2.1.3, 4.2.1.4 | - | -
isocitrate hydro-lyase | Isocitrate ⇌ H2O + cis-Aconitate | cytosol | 4.2.1.3 | - | -
Isocitrate:NAD+ oxidoreductase (decarboxylating) | NAD + Isocitrate → NADH + CO2 + 2-Oxoglutarate | cytosol | 1.1.1.41, 1.1.1.286 | - | -
2-oxoglutarate:ferredoxin oxidoreductase (decarboxylating) | CoA + 2-Oxoglutarate + 2 Oxidizedferredoxin → CO2 + 2 H+ + Succinyl-CoA + 2 Reducedferredoxin | cytosol | 1.2.7.3 | - | -
(S)-Malate hydro-lyase | L-Malate ⇌ H2O + Fumarate | cytosol | 4.2.1.2 | - | -